superpathway of pyrimidine deoxyribonucleotides de novo biosynthesis (E. coli)

Organism: Musa balbisiana
Source: MbalbisianaCyc enzyme list, placed on PMN pathways by enzyme name (computationally predicted pathway/genome database)

Identifier: PWY0-166
Pathway class: Pyrimidine Deoxyribonucleotide De Novo Biosynthesis
Sub-pathways: pyrimidine deoxyribonucleotides de novo biosynthesis II; pyrimidine deoxyribonucleotides de novo biosynthesis I
Evidence in the reference record: experimental

Summary (from the reference record of this pathway):
General background: The de novo biosynthesis of pyrimidine deoxyribonucleotides concerns the conversion and interconversion of the pyrimidine ribonucleotides, i.e. UDP and CDP (compare pyrimidine ribonucleotides interconversion) to their various deoxy derivatives. Pyrimidine deoxyribonucleotides are building stones of the DNA and are involved in many other cellular processes considered of vital importance for plant growth and development [PMID 16669783] [PMID 14977572]. About the pathway: Many of the enzymes involved in this pathway have not yet been characterized in Arabidopsis thaliana or in other plants in general. Insofar the pathway as a whole is not fully supported by the scientific literature. Some of the enzymes such as nucleoside-diphosphate kinases (NDK's) contributing to the depicted pathway may overlap functionally with other similar pathways. The AtNDK-2 participating in the modification of pyrimidine and purine nucleotides [PMID 12506203] [PMID 15465053] has been identified and characterized in Arabidopsis thaliana, however, the full biochemical scope in terms of suitable substrates and involvement in other biosyntheses still awaits further research. It has already been shown that NDK's influence phytochrome mediated growth and developmental processes [PMID 15561724], interact with mitogen-activated protein kinases (MAPKs) to mitigate environmental stress caused by reactive oxygen species (ROS) [PMID 12506203] and are involved in auxin-regulated processes [PMID 15927941]. The bi-functional dihydrofolat reductase (DHFR)/thymidylate synthase (TS) involved in the interconversion of dUMP and dTMP pyrimidines has been identified in Arabidopsis however its biochemically characterization remains to be carried out [PMID 8374616]. One of the enzymes committed to catalyze the first steps in this pathway, the interconversion of pyrimidines such as UDP and CDP to their deoxygenated form, i.e. ribonucleotide reductase (RNR - EC 1.17.4.1) has been found to form a heterodimer consisting of two R1 (large subunit) and two R2 (small subunit) components. The large subunit of RNR is encoded by a single gene in Arabidopsis [PMID 7821432] whereas the small subunit of RNR is encoded by a small gene family of three genes [PMID 16399800]. Both subunits have been isolated and characterized [PMID 17346262] and their molecular function to express ribonucleotide reductase activity demonstrated as a protein complex [PMID 10542051].

Steps:
[pyrimidine deoxyribonucleotides de novo biosynthesis II]
1. formate + CTP + H+ => dCTP + CO2 + H2O (EC 1.1.98.6; RXN0-723)
   no enzyme is linked to this step in the database
2. H+ + H2O + dCTP => ammonium + dUTP (EC 3.5.4.13; DCTP-DEAM-RXN)
   no enzyme is linked to this step in the database
3. formate + UTP + H+ => dUTP + CO2 + H2O (EC 1.1.98.6; RXN0-724)
   no enzyme is linked to this step in the database
4. dUTP + H2O => H+ + dUMP + diphosphate (EC 3.6.1.23, 3.6.1.9; DUTP-PYROP-RXN)
   enzyme: dUTP diphosphatase, encoded by ITC1587_BCHR10_G28429, ITC1587_BCHR4_G09709, ITC1587_BCHR9_G25878
   follows step 2
5. a 5,10-methylenetetrahydrofolate + dUMP => dTMP + a 7,8-dihydrofolate (EC 2.1.1.45; THYMIDYLATESYN-RXN)
   enzyme: thymidylate synthase, encoded by ITC1587_BCHR2_G04357
6. ATP + dTMP => ADP + dTDP (EC 2.7.4.12, 2.7.4.13, 2.7.4.9; DTMPKI-RXN)
   enzyme: dTMP kinase, encoded by ITC1587_BCHR11_G33220, ITC1587_BCHR9_G25703
7. ATP + dTDP => ADP + dTTP (EC 2.7.4.6; DTDPKIN-RXN)
   no enzyme is linked to this step in the database
8. CDP + a reduced NrdH glutaredoxin-like protein => dCDP + an oxidized NrdH glutaredoxin-like protein + H2O (EC 1.17.4.1; RIBONUCLEOSIDE-DIP-REDUCTII-RXN)
   no enzyme is linked to this step in the database
   follows step 12
9. UDP + a reduced NrdH glutaredoxin-like protein => dUDP + an oxidized NrdH glutaredoxin-like protein + H2O (EC 1.17.4.1; RXN0-722)
   no enzyme is linked to this step in the database
[pyrimidine deoxyribonucleotides de novo biosynthesis I]
10. UDP + a reduced thioredoxin => dUDP + an oxidized thioredoxin + H2O (EC 1.17.4.1; UDPREDUCT-RXN)
   enzyme: ribonucleoside-diphosphate reductase, encoded by ITC1587_BCHR6_G15351, ITC1587_BCHR9_G28208, ITC1587_BCHR6_G16562, ITC1587_BCHR6_G16675, ITC1587_BCHR11_G33716, ITC1587_BCHR9_G25193
11. ATP + dUDP => ADP + dUTP (EC 2.7.4.6; DUDPKIN-RXN)
   no enzyme is linked to this step in the database
12. H2O + CTP => H+ + phosphate + CDP (EC 3.6.1.15; RXN-12195)
   no enzyme is linked to this step in the database
13. CDP + a reduced thioredoxin => dCDP + an oxidized thioredoxin + H2O (EC 1.17.4.1; CDPREDUCT-RXN)
   enzyme: ribonucleoside-diphosphate reductase, encoded by ITC1587_BCHR6_G15351, ITC1587_BCHR9_G28208, ITC1587_BCHR6_G16562, ITC1587_BCHR6_G16675, ITC1587_BCHR11_G33716, ITC1587_BCHR9_G25193
14. ATP + dCDP => ADP + dCTP (EC 2.7.4.6; DCDPKIN-RXN)
   no enzyme is linked to this step in the database

Genes (12): ITC1587_BCHR10_G28429, ITC1587_BCHR4_G09709, ITC1587_BCHR9_G25878, ITC1587_BCHR2_G04357, ITC1587_BCHR11_G33220, ITC1587_BCHR9_G25703, ITC1587_BCHR6_G15351, ITC1587_BCHR9_G28208, ITC1587_BCHR6_G16562, ITC1587_BCHR6_G16675, ITC1587_BCHR11_G33716, ITC1587_BCHR9_G25193
